Menaquinone biosynthesis in Rhizobium metallidurans

Class: Quinol/quinone metabolism. Proteins placed by automatic annotation (unreviewed entries).

Sub-pathway: menaquinol from 1,4-dihydroxy-2-naphthoate
Step 2 of 2: demethylmenaquinone methyltransferase (EC 2.1.1.163); 2-methoxy-6-polyprenyl-1,4-benzoquinol methylase (EC 2.1.1.201). Genes: ubiE (GGQ67_004648, A0A7W6GDD3)
  a 2-demethylmenaquinol + S-adenosyl-L-methionine = a menaquinol + S-adenosyl-L-homocysteine + H(+) [RHEA:42640]
  a 2-methoxy-6-(all-trans-polyprenyl)benzene-1,4-diol + S-adenosyl-L-methionine = a 5-methoxy-2-methyl-3-(all-trans-polyprenyl)benzene-1,4-diol + S-adenosyl-L-homocysteine + H(+) [RHEA:28286]
